D-tagatose 6-phosphate degradation in Eisenbergiella porci

Class: Carbohydrate metabolism. Proteins placed by automatic annotation (unreviewed entries).

Sub-pathway: D-glyceraldehyde 3-phosphate and glycerone phosphate from D-tagatose 6-phosphate
Step 1 of 2: tagatose-6-phosphate kinase (EC 2.7.1.144). Genes: pfkB (FYJ45_09465, A0A6N7VZS4)
  D-tagatofuranose 6-phosphate + ATP = D-tagatofuranose 1,6-bisphosphate + ADP + H(+) [RHEA:12420]
